Pathway: Melanoma - Nannospalax galili (Upper Galilee mountains blind mole rat)
KEGG pathway ngi05218
Organism: Nannospalax galili (Upper Galilee mountains blind mole rat) (Eukaryotes > Animals > Mammals > Rodents)
Genes are placed on KEGG's reference pathway by orthology. The organism may not use every step.
Class: Human Diseases > Cancer: specific types

Melanoma is a form of skin cancer that has a poor prognosis and which is on the rise in Western populations. Melanoma arises from the malignant transformation of pigment-producing cells, melanocytes. The only known environmental risk factor is exposure to ultraviolet (UV) light and in people with fair skin the risk is greatly increased. Melanoma pathogenesis is also driven by genetic factors. Oncogenic NRAS mutations activate both effector pathways Raf-MEK-ERK and PI3K-Akt. The Raf-MEK-ERK pathway may also be activated via mutations in the BRAF gene. The PI3K-Akt pathway may be activated through loss or mutation of the inhibitory tumor suppressor gene PTEN. These mutations arise early during melanoma pathogenesis and are preserved throughout tumor progression. Melanoma development has been shown to be strongly associated with inactivation of the p16INK4a/cyclin dependent kinases 4 and 6/retinoblastoma protein (p16INK4a/CDK4,6/pRb) and p14ARF/human double minute 2/p53 (p14ARF/HMD2/p53) tumor suppressor pathways. MITF and TP53 are implicated in further melanoma progression.

Interactions and regulation (reference wiring, genes placed by orthology)
Key: -> activation, -| inhibition, => induced expression, =| repressed expression, --- binding, -+- dissociation, ..> indirect effect, -/- lost interaction, ... state change.
Braf -> Map2k1/Map2k2 (phosphorylation)
Map2k1/Map2k2 -> Mapk1/Mapk3 (phosphorylation)
Mapk1/Mapk3 => Ccnd1; Cdk4
Egf group (Egf, Fgf1, Fgf2, Fgf7, Fgf10, Fgf16, Fgf22, Fgf5, Fgf20, Fgf8, Fgf18, Fgf3, Fgf4, Fgf17, Fgf9, Fgf6, Fgf19, Fgf21, Fgf23, Pdgfa, Pdgfb, Pdgfd, Pdgfc, Igf1, Hgf) -> Egfr group (Egfr, Fgfr1, Pdgfra, Igf1r, Pdgfrb, Met)
Egfr group -> Hras/Kras/Nras
Hras/Kras/Nras -> Braf/Raf1/Araf; Pik3ca group (Pik3ca, Pik3cd, Pik3cb, Pik3r1, Pik3r2, Pik3r3)
Pik3ca group -> Akt3/Akt2/Akt1 via Phosphatidylinositol-3,4,5-trisphosphate
Akt3/Akt2/Akt1 -| Bad
Braf/Raf1/Araf -> Map2k1/Map2k2 (phosphorylation)
Pten -/- Phosphatidylinositol-3,4,5-trisphosphate
103730663 [CDKN2A] -/- Mdm2
Mdm2 -| Tp53
Tp53 => Cdkn1a
Cdkn1a -| the complex of Cdk4/Cdk6 + Ccnd1
the complex of Cdk4/Cdk6 + Ccnd1 phosphorylates Rb1
Nras -> Braf/Raf1/Araf; Pik3ca group
103730663 [CDKN2A] -/- the complex of Cdk4/Cdk6 + Ccnd1
Tp53 -/- Cdkn1a; Gadd45b/Gadd45a/Gadd45g; Bax; Bak1; Ddb2; Polk
E2f1/E2f2/E2f3 -+- Rb1

Genes
Fgf1 (103736084): fibroblast growth factor 1 [K18496]
Fgf2 (103746947): fibroblast growth factor 2 [K18497]
Fgf7 (103733041): fibroblast growth factor 7 [K04358]
Fgf10 (103734036): fibroblast growth factor 10 [K04358]
Fgf16 (103737833): fibroblast growth factor 16 [K04358]
Fgf22 (103737403): fibroblast growth factor 22 [K04358]
Fgf5 (103742625): fibroblast growth factor 5 [K04358]
Fgf20 (103743281): fibroblast growth factor 20 [K04358]
Fgf8 (103744005): fibroblast growth factor 8 [K04358]
Fgf18 (103748184): fibroblast growth factor 18 [K04358]
Fgf3 (103751508): fibroblast growth factor 3 [K04358]
Fgf4 (103751500): fibroblast growth factor 4 [K04358]
Fgf17 (103747727): fibroblast growth factor 17 [K04358]
Fgf9 (103727190): fibroblast growth factor 9 [K04358]
Fgf6 (103727544): fibroblast growth factor 6 [K04358]
Fgf19 (103751507): fibroblast growth factor 19 [K22603]
Fgf21 (103743629): fibroblast growth factor 21 [K22429]
Fgf23 (103727545): fibroblast growth factor 23 [K22428]
Hgf (103730723): hepatocyte growth factor [K05460]
Igf1 (103733723): insulin like growth factor 1 [K05459]
Pdgfa (103748699): platelet derived growth factor subunit A [K04359]
Pdgfb (103748570): platelet derived growth factor subunit B [K17386]
Pdgfd (103731702): platelet derived growth factor D [K05450]
Pdgfc (103751038): platelet derived growth factor C [K05450]
Egf (103742642): epidermal growth factor [K04357]
Fgfr1 (103745770): fibroblast growth factor receptor 1 [K04362; EC 2.7.10.1]
Met (103737431): MET proto-oncogene, receptor tyrosine kinase [K05099; EC 2.7.10.1]
Igf1r (103749467): insulin like growth factor 1 receptor [K05087; EC 2.7.10.1]
Pdgfra (103734393): platelet derived growth factor receptor alpha [K04363; EC 2.7.10.1]
Pdgfrb (103747076): platelet derived growth factor receptor beta [K05089; EC 2.7.10.1]
Egfr (103748852): epidermal growth factor receptor [K04361; EC 2.7.10.1]
Hras (103751075): HRas proto-oncogene, GTPase [K02833]
Kras (103736717): KRAS proto-oncogene, GTPase [K07827]
Nras (103734938): neuroblastoma RAS viral oncogene homolog [K07828]
Araf (103741627): A-Raf proto-oncogene, serine/threonine kinase [K08845; EC 2.7.11.1]
Braf (103726107): B-Raf proto-oncogene, serine/threonine kinase [K04365; EC 2.7.11.1]
Raf1 (103751450): Raf-1 proto-oncogene, serine/threonine kinase [K04366; EC 2.7.11.1]
Map2k1 (103736801): mitogen-activated protein kinase kinase 1 [K04368; EC 2.7.12.2]
Map2k2 (103737276): mitogen-activated protein kinase kinase 2 [K04369; EC 2.7.12.2]
Mapk1 (103741442): mitogen-activated protein kinase 1 [K04371; EC 2.7.11.24]
Mapk3 (103726390): mitogen-activated protein kinase 3 [K04371; EC 2.7.11.24]
Ccnd1 (103751498): cyclin D1 [K04503]
Cdk4 (103742900): cyclin dependent kinase 4 [K02089; EC 2.7.11.22]
Pik3ca (103738596): phosphatidylinositol-4,5-bisphosphate 3-kinase catalytic subunit alpha [K00922; EC 2.7.1.153]
Pik3cd (103733121): phosphatidylinositol-4,5-bisphosphate 3-kinase catalytic subunit delta [K00922; EC 2.7.1.153]
Pik3cb (103742946): phosphatidylinositol-4,5-bisphosphate 3-kinase catalytic subunit beta [K00922; EC 2.7.1.153]
Pik3r1 (103738715): phosphoinositide-3-kinase regulatory subunit 1 [K02649]
Pik3r2 (103726879): phosphoinositide-3-kinase regulatory subunit 2 [K02649]
Pik3r3 (103730305): phosphoinositide-3-kinase regulatory subunit 3 [K02649]
Akt3 (103746884): AKT serine/threonine kinase 3 [K04456; EC 2.7.11.1]
Akt2 (103750757): AKT serine/threonine kinase 2 [K04456; EC 2.7.11.1]
Akt1 (103752536): AKT serine/threonine kinase 1 [K04456; EC 2.7.11.1]
Bad (103738795): BCL2 associated agonist of cell death [K02158]
Pten (103738044): phosphatase and tensin homolog [K01110; EC 3.1.3.16, 3.1.3.48, 3.1.3.67]
103730663: cyclin-dependent kinase inhibitor 2A [K06621]
Mdm2 (103745079): MDM2 proto-oncogene [K06643; EC 2.3.2.27]
Tp53 (103752115): tumor protein p53 [K04451]
Cdkn1a (103739652): cyclin dependent kinase inhibitor 1A [K06625]
Cdk6 (103725210): cyclin dependent kinase 6 [K02091; EC 2.7.11.22]
Rb1 (103726779): RB transcriptional corepressor 1 [K06618]
E2f1 (103751571): E2F transcription factor 1 [K17454]
E2f2 (103746411): E2F transcription factor 2 [K09389]
E2f3 (103745641): E2F transcription factor 3 [K06620]
Cdh1 (103734864): cadherin 1 [K05689]
Gadd45b (103737285): growth arrest and DNA damage inducible beta [K04402]
Gadd45a (103743354): growth arrest and DNA damage inducible alpha [K04402]
Gadd45g (103751225): growth arrest and DNA damage inducible gamma [K04402]
Bax (103743639): BCL2 associated X, apoptosis regulator [K02159]
Bak1 (103739733): BCL2 antagonist/killer 1 [K14021]
Ddb2 (103742505): damage specific DNA binding protein 2 [K10140]
Polk (103736569): DNA polymerase kappa [K03511; EC 2.7.7.7]
Mitf (103729150): melanogenesis associated transcription factor [K09455]

Compounds on the reference map, across all species
Phosphatidylinositol-3,4,5-trisphosphate

Related pathways
MAPK signaling pathway; Cell cycle; p53 signaling pathway; PI3K-Akt signaling pathway; Adherens junction; Melanogenesis
